Organism: Oropetium thomaeum
Source: MapMan bin assignment (PLAZA 5.0)

Genes assigned to this bin (2):
- Ot_Chr7_g16496
- Ot_Chr1_gn30974

MapMan bin: RNA biosynthesis > RNA polymerase III-dependent transcription > regulatory protein (MAF1)
Identifier: 15.4.7
Parent bin: RNA biosynthesis > RNA polymerase III-dependent transcription
